Protein biosynthesis > organelle machinery > plastidial ribosome > small ribosomal subunit proteome > component psRPS4
Lactuca sativa, MapMan bin assignment (PLAZA 5.0)

Identifier: 17.7.2.2.4
Parent bin: Protein biosynthesis > organelle machinery > plastidial ribosome > small ribosomal subunit proteome

Genes assigned to this bin (1):
- Lsat_1_v5_gn_3_99201
